One subsystem of EMBL GEMs Roseimaritima ulvae DSM 25454, a genome-scale metabolic model of Roseimaritima ulvae DSM 25454: 14 reactions and 21 genes.
The model file names no subsystems; reactions are grouped by the subsystem or pathway that their identifiers have in BiGG, VMH, KEGG or MetaCyc, so a group may be only a fragment of its pathway.

reaction | equation | compartment | EC | gene rule | PMID
Calcium transport via ABC system | ATP [cytosol] + H2O [cytosol] + Calcium [extracellular space] => ADP [cytosol] + Calcium [cytosol] + H+ [cytosol] + Phosphate [cytosol] | several | 3.6.3.8 | WP_068139950.1 | -
Dimethyl sulfoxide reductase (Demethylmenaquinol 8) | 2-Demethylmenaquinol 8 [cytosol] + Dimethyl sulfoxide [extracellular space] => 2-Demethylmenaquinone 8 [cytosol] + Dimethyl sulfide [extracellular space] + H2O [extracellular space] | several | - | - | -
Glucose dehydrogenase (ubiquinone-8 as acceptor) (periplasm) | Ubiquinone-8 [cytosol] + D-Glucose [periplasm] + H2O [periplasm] => Ubiquinol-8 [cytosol] + D-Gluconate [periplasm] + H+ [periplasm] | several | - | WP_084427475.1 | -
L-Lactate dehydrogenase (ubiquinone) | L-Lactate + Ubiquinone-8 => Pyruvate + Ubiquinol-8 | cytosol | 1.1.2.3 | WP_068142362.1 | -
NADH dehydrogenase (ubiquinone-8 ) | H+ + NADH + Ubiquinone-8 => NAD+ + Ubiquinol-8 | cytosol | - | WP_068141607.1 | -
NADPH Quinone Reductase (Ubiquinone-8) | H+ + NADPH + Ubiquinone-8 => NADP+ + Ubiquinol-8 | cytosol | - | WP_068140690.1 | -
NAD transhydrogenase | NAD+ + NADPH => NADH + NADP+ | cytosol | 1.6.1.3 | WP_084425845.1 | -
Nitrite Reductase (NADH) | 5 H+ + 3 NADH + Nitrite => 2 H2O + 3 NAD+ + Ammonium | cytosol | 1.7.1.4 | WP_068132801.1 and WP_068137922.1 | -
QRr | H+ + NADPH + Ubiquinone => NADP+ + Ubiquinol | cytosol | - | WP_068140690.1 | -
Succinate dehyrdogenase | FADH2 + Ubiquinone-8 => FAD + Ubiquinol-8 | cytosol | - | WP_068141700.1 and WP_068141701.1 and WP_084427914.1 | -
Thioredoxin reductase (NADPH) | H+ + NADPH + Oxidized thioredoxin => NADP+ + Reduced thioredoxin | cytosol | 1.8.1.9 | WP_068133841.1 or WP_068137426.1 or WP_068138178.1 or WP_068138574.1 or WP_084427265.1 or (WP_068133841.1 and WP_068138574.1) or (WP_068133841.1 and WP_068140394.1) or (WP_068133841.1 and WP_084427265.1) | -
Cytochrome oxidase bd (menaquinol-8: 2 protons) (periplasm) | 2 H+ [cytosol] + Menaquinol 8 [cytosol] + 0.5 O2 [cytosol] => H2O [cytosol] + Menaquinone 8 [cytosol] + 2 H+ [periplasm] | several | - | WP_068136999.1 and WP_068139466.1 and WP_068139555.1 and WP_084427845.1 | -
L-Lactate dehydrogenase (menaquinone) | L-Lactate + Menaquinone 8 => Menaquinol 8 + Pyruvate | cytosol | 1.1.2.3 | WP_068142362.1 | -
NADH dehydrogenase (menaquinone-8 & 0 protons) | H+ + Menaquinone 8 + NADH => Menaquinol 8 + NAD+ | cytosol | - | WP_068141607.1 | -

Genes: WP_068139950.1, WP_068136999.1, WP_068139466.1, WP_068139555.1, WP_084427845.1, WP_084427475.1, WP_068142362.1, WP_068141607.1, WP_068140690.1, WP_084425845.1, WP_068132801.1, WP_068137922.1, WP_068141700.1, WP_068141701.1, WP_084427914.1, WP_068133841.1, WP_068137426.1, WP_068138178.1, WP_068138574.1, WP_084427265.1, WP_068140394.1

Subsystem: Oxidative Phosphorylation